Organism: Mus musculus

Inferred computationally, by protein orthology, from the curated human pathway; names of forms and residue numbers follow that pathway's proteins.

Steps in order:

1. C5b binds C6
Reaction: C5b + C6 -> C5b:C6
Location: extracellular region
Where:
  C5b = complex of C5 (Hc)(752-1676), C5 (Hc)(19-673)
  C5b:C6 = complex of C5b, C6
PMID: 3052276
Follows, from another pathway: Activation of C5
Next: step 2

2. C7 binds C5b:C6
Reaction: C7 + C5b:C6 -> C5b:C6:C7
Location: extracellular region
Inhibitors (-): CLU:C5b:C6:C7, C8, C9
Where:
  C5b:C6:C7 = complex of C5b, C6, C7
  CLU:C5b:C6:C7, C8, C9 = complex of CLU, C5b:C6:C7, C8, C9
  CLU = complex of CLU(23-227), CLU(228-449)
  C5b:C6:C7, C8, C9 = any of C5b:C6:C7, C8, C9(22-559)
  C8 = complex of C8A, C8B, C8G
PMID: 3052276
Next: step 3
Leads on, in another pathway, to: Vitronectin (VTN) binds to C5b:C6:C7

3. C5b:C6:C7 translocates to the plasma membrane
Reaction: C5b:C6:C7 -> C5b:C6:C7
Location: extracellular region
Inhibitors (-): CLU:C5b:C6:C7, C8, C9
PMID: 3052276, 3518749
Next: step 4

4. C8 binds C5b:C6:C7
Reaction: C5b:C6:C7 [extracellular region] + C8 [extracellular region] -> C5b:C6:C7:C8 [plasma membrane]
Inhibitors (-): CLU:C5b:C6:C7, C8, C9 [extracellular region]
Where:
  C5b:C6:C7:C8 = complex of C5b, C6, C7, C8
PMID: 24239861, 7204401, 3597774, 11594456, 6833260, 185297, 6602341, 3052276, 21850539
Next: step 5
Leads on, in another pathway, to: CD59 inhibits MAC formation

5. C9 binds C5b:C6:C7:C8
Reaction: C5b:C6:C7:C8 [plasma membrane] + 12 C9(22-559) [extracellular region] -> Membrane Attack Complex [plasma membrane]
Inhibitors (-): CLU:C5b:C6:C7, C8, C9 [extracellular region]
Where:
  Membrane Attack Complex = complex of C5b, C6, C7, C8, 12 C9(22-559)
PMID: 6177822, 8232323

Members (8): C6, C7, C8a, C8b, C8g, C9, Clu, Hc

Name of the pathway: Terminal pathway of complement
Reactome R-MMU-166665

Parent pathway: Complement cascade